Ovarian steroidogenesis - Pteropus alecto (black flying fox)
KEGG pathway pale04913
Organism: Pteropus alecto (black flying fox) (Eukaryotes > Animals > Mammals > Chiroptera)
Genes are placed on KEGG's reference pathway by orthology. The organism may not use every step.
Class: Organismal Systems > Endocrine system

The ovarian steroids, 17-beta estradiol (E2) and progesterone (P4), are critical for normal uterine function, establishment and maintenance of pregnancy, and mammary gland development. Furthermore, the local effects that are essential for normal ovarian physiology are dependent on the endocrine, paracrine, and autocrine actions of E2, P4, and androgens. In most mammals (including humans and mice), ovarian steroidogenesis occurs according to the two-cell/two-gonadotropin theory. This theory describes how granulosa and theca cells work together to make the ovarian steroids. Theca cells respond to LH signaling by increasing the expression of enzymes necessary for the conversion of cholesterol to androgens, such as androstenedione (A) and testosterone (T). Granulosa cells respond to FSH signaling by increasing the expression of enzymes necessary for the conversion of theca-derived androgens into estrogens (E2 and estrone).

Interactions and regulation (reference wiring, genes placed by orthology)
- CGA/LHB activates LHCGR.
- LHCGR activates 102889764 [GNAS]/102884106 [GNAS].
- 102889764 [GNAS]/102884106 [GNAS] activates ADCY1 group (ADCY1, ADCY2, ADCY3, ADCY4, ADCY5, ADCY6, ADCY7, ADCY8, ADCY9) and PLA2G4F group (PLA2G4F, PLA2G4E, PLA2G4D, PLA2G4A, 102888274 [PLA2G4]).
- ADCY1 group activates 3',5'-Cyclic AMP.
- 3',5'-Cyclic AMP activates PRKACA/PRKACB and PLA2G4F group.
- PRKACA/PRKACB indirectly induces expression of STAR, 102884618 [CYP17A] and 102891879 [HSD3B].
- 102881117 [INS] activates INSR.
- IGF1 activates IGF1R.
- CGA/FSHB activates FSHR.
- FSHR activates 102889764 [GNAS]/102884106 [GNAS].
- PRKACA/PRKACB indirectly induces expression of 102884354 [CYP19A], HSD17B2/102889546 [AKR1C3] and HSD17B1/HSD17B7.

Genes
- CGA (102890788): glycoprotein hormones alpha chain [K08522]
- LHB (102884710): lutropin subunit beta [K08521]
- LHCGR (102892001): lutropin-choriogonadotropic hormone receptor [K04248]
- 102889764: guanine nucleotide-binding protein G(s) subunit alpha isoforms XLas [K04632]
- 102884106: neuroendocrine secretory protein 55-like [K04632]
- ADCY1 (102887497): adenylate cyclase type 1 [K08041; EC 4.6.1.1]
- ADCY2 (102893265): adenylate cyclase type 2 [K08042; EC 4.6.1.1]
- ADCY3 (102886232): adenylate cyclase type 3 [K08043; EC 4.6.1.1]
- ADCY4 (102890575): adenylate cyclase type 4 [K08044; EC 4.6.1.1]
- ADCY5 (102897495): adenylate cyclase type 5 [K08045; EC 4.6.1.1]
- ADCY6 (102890588): adenylate cyclase type 6 isoform X2 [K08046; EC 4.6.1.1]
- ADCY7 (102881535): adenylate cyclase type 7 [K08047; EC 4.6.1.1]
- ADCY8 (102896789): adenylate cyclase type 8 isoform X1 [K08048; EC 4.6.1.1]
- ADCY9 (102885676): adenylate cyclase type 9 [K08049; EC 4.6.1.1]
- PRKACA (102886679): cAMP-dependent protein kinase catalytic subunit alpha [K04345; EC 2.7.11.11]
- PRKACB (102877853): cAMP-dependent protein kinase catalytic subunit beta isoform X1 [K04345; EC 2.7.11.11]
- PLA2G4F (102883421): cytosolic phospholipase A2 zeta [K16342; EC 3.1.1.4]
- PLA2G4E (102883684): cytosolic phospholipase A2 epsilon isoform X2 [K16342; EC 3.1.1.4]
- PLA2G4D (102887778): cytosolic phospholipase A2 delta [K16342; EC 3.1.1.4]
- PLA2G4A (102886310): cytosolic phospholipase A2 isoform X1 [K16342; EC 3.1.1.4]
- 102888274: cytosolic phospholipase A2 beta [K16342; EC 3.1.1.4]
- ALOX5 (102898772): arachidonate 5-lipoxygenase [K00461; EC 1.13.11.34]
- 102885276: cytochrome P450 2J2 [K07418; EC 1.14.14.1, 1.14.14.73, 1.14.14.74, 1.14.14.75]
- PTGS2 (102886561): prostaglandin G/H synthase 2 [K11987; EC 1.14.99.1]
- 102881117: insulin [K04526]
- INSR (102879346): insulin receptor [K04527; EC 2.7.10.1]
- IGF1 (102890331): insulin-like growth factor I isoform X3 [K05459]
- IGF1R (102885962): insulin-like growth factor 1 receptor [K05087; EC 2.7.10.1]
- LDLR (102888790): LOW QUALITY PROTEIN: low-density lipoprotein receptor [K12473]
- SCARB1 (102895483): scavenger receptor class B member 1 [K13885]
- STAR (102881135): steroidogenic acute regulatory protein, mitochondrial [K16931]
- 102894190: cholesterol side-chain cleavage enzyme, mitochondrial isoform X1 [K00498; EC 1.14.15.6]
- 102884618: steroid 17-alpha-hydroxylase/17,20 lyase [K00512; EC 1.14.14.19, 1.14.14.32]
- HSD17B1 (102898145): estradiol 17-beta-dehydrogenase 1 [K00044; EC 1.1.1.62]
- HSD17B2 (102882881): estradiol 17-beta-dehydrogenase 2 isoform X1 [K13368; EC 1.1.1.62, 1.1.1.239]
- 102889546: aldo-keto reductase family 1 member C1 homolog [K04119; EC 1.1.1.51, 1.1.1.188, 1.1.1.213, 1.1.1.357]
- HSD17B7 (102892079): 3-keto-steroid reductase isoform X3 [K13373; EC 1.1.1.62, 1.1.1.270]
- 102891879: 3 beta-hydroxysteroid dehydrogenase/Delta 5-->4-isomerase [K00070; EC 1.1.1.145, 5.3.3.1]
- FSHB (102897414): follitropin subunit beta [K05250]
- FSHR (102891598): follicle-stimulating hormone receptor isoform X1 [K04247]
- 102884354: aromatase [K07434; EC 1.14.14.14]
- 102885732: cytochrome P450 1B1 [K07410; EC 1.14.14.1]
- 102892046: cytochrome P450 1A1 isoform X1 [K07408; EC 1.14.14.1]
- BMP15 (102890973): bone morphogenetic protein 15 [K05498]
- BMP6 (102893648): bone morphogenetic protein 6 [K16620]

Compounds on the reference map, across all species
Cholesterol; Arachidonate; Androstenedione; Progesterone; Estrone; Testosterone; 3',5'-Cyclic AMP; Prostaglandin F2alpha; Estradiol-17beta; 17alpha-Hydroxyprogesterone; Dehydroepiandrosterone; Pregnenolone; Arachidonyl-CoA; Cholesterol ester; Androstenediol; 17alpha-Hydroxypregnenolone; 2-Hydroxyestradiol; 5(S)-HPETE; 15(S)-HPETE; 4-Hydroxy-17beta-estradiol; 5,6-EET; 8,9-EET; 11,12-EET; 12(S)-HETE

Related pathways
- Steroid hormone biosynthesis; TGF-beta signaling pathway; Insulin signaling pathway; GnRH signaling pathway
